CTP biosynthesis via salvage pathway in Dicaeum eximium

Class: Pyrimidine metabolism. Proteins placed by automatic annotation (unreviewed entries).

Sub-pathway: CTP from cytidine
Step 1 of 3: uridine/cytidine kinase (EC 2.7.1.48). Genes: Uck2 (DICEXI_R12376, A0A7K9KBW0)
  uridine + ATP = UMP + ADP + H(+) [RHEA:16825]
  cytidine + ATP = CMP + ADP + H(+) [RHEA:24674]
Step 1 of 3: uridine/cytidine kinase (EC 2.7.1.48). Genes: Uck1 (DICEXI_R03814, A0A7K9K6I8), Uckl1_1 (DICEXI_R08841, A0A7K9KBU3)
  cytidine + ATP = CMP + ADP + H(+) [RHEA:24674]
  uridine + ATP = UMP + ADP + H(+) [RHEA:16825]
